One subsystem of Gut microbiome atlas model msp_0682, a genome-scale metabolic model of uncultured Clostridiales bacterium RUG798 (metagenomic species pangenome msp_0682): 5 reactions.
The model file names no subsystems; reactions are grouped by the subsystem or pathway that their identifiers have in BiGG, VMH, KEGG or MetaCyc, so a group may be only a fragment of its pathway.

1. (S)-3-Hydroxybutanoyl-CoA:NADP+ oxidoreductase, EC 1.1.1.157
   NADPH + H+ + Acetoacetyl-CoA => NADP + (S)-3-Hydroxybutyryl-CoA  (cytosol)

2. 2-hydroxymuconic semi-aldehyde, EC 3.7.1.9
   H2O + 2-Hydroxymuconic semialdehyde => Formate + H+ + Oxopent-4-enoate  (cytosol)

3. Glutaconyl-1-CoA carboxy-lyase, EC 4.1.1.70
   H+ + Glutaconyl-1-CoA => CO2 + Crotonyl-CoA  (cytosol)

4. 4-Carboxymuconolactone carboxy-lyase, EC 4.1.1.44
   H+ + 4-Carboxymuconolactone <=> CO2 + 3-oxoadipate-enol-lactone  (cytosol)

5. 4-Carboxymethylbut-3-en-4-olide enol-lactonohydrolase, EC 3.1.1.24
   H2O + 3-oxoadipate-enol-lactone => H+ + 3-Oxoadipate  (cytosol)

Subsystem: Benzoate degradation